A KEGG organism pathway
Organism: Xanthomonas cerealis (Prokaryotes > Bacteria > other Gammaproteobacteria > Xanthomonas)
Derived from the reference map by orthology, which does not show that the pathway is active here.
Only part of this genome's gene assignments is listed here.

Reactions
* 2-Phospho-D-glycerate <=> Phosphoenolpyruvate. 2-Phospho-D-glycerate <=> Phosphoenolpyruvate + H2O (R00658, EC 4.2.1.11). Catalysed by enolase 1/2/3: eno (KHA79_08745).
* Phosphoenolpyruvate => Oxaloacetate. Orthophosphate + Oxaloacetate <=> H2O + Phosphoenolpyruvate + CO2 (R00345, EC 4.1.1.31). Catalysed by phosphoenolpyruvate carboxylase: ppc (KHA79_16035).
* Acetate <=> Acetyl-CoA. ATP + Acetate + CoA <=> AMP + Diphosphate + Acetyl-CoA (R00235, EC 6.2.1.1). Catalysed by acetyl-CoA synthetase: acs (KHA79_19210).
* 3-Phosphonooxypyruvate => O-Phospho-L-serine. O-Phospho-L-serine + 2-Oxoglutarate <=> 3-Phosphonooxypyruvate + L-Glutamate (R04173, EC 2.6.1.52). Catalysed by phosphoserine aminotransferase: serC (KHA79_10925).
* 2-Phospho-D-glycerate <=> 3-Phospho-D-glycerate (R01518, EC 5.4.2.11). Catalysed by 2,3-bisphosphoglycerate-dependent phosphoglycerate mutase: gpmA (KHA79_06705).
* Formaldehyde <=> S-(Hydroxymethyl)glutathione. Glutathione + Formaldehyde <=> S-(Hydroxymethyl)glutathione (R06982, EC 4.4.1.22). Catalysed by S-(hydroxymethyl)glutathione synthase: gfa (KHA79_03395).
* S-Formylglutathione => Formate. S-Formylglutathione + H2O <=> Formate + Glutathione (R00527, EC 3.1.2.12). Catalysed by S-formylglutathione hydrolase: fghA (KHA79_03400).

Name of this pathway: Methane metabolism - Xanthomonas cerealis
KEGG pathway xcs00680
Class: Metabolism > Energy metabolism
